# RNA biosynthesis > organelle machinery > RNA polymerase activities > plastid-encoded RNA polymerase (PEP) complex > essential co-factor components > component PAP5/TAC12

Organism: Phyllostachys edulis
Source: MapMan bin assignment (PLAZA 5.0)

Genes assigned to this bin (1):
- PH02Gene12845

Identifier: 15.6.1.2.2.5
Parent bin: RNA biosynthesis > organelle machinery > RNA polymerase activities > plastid-encoded RNA polymerase (PEP) complex > essential co-factor components
